XMP biosynthesis via de novo pathway in Cellvibrio mixtus

Class: Purine metabolism. Proteins placed by automatic annotation (unreviewed entries).

Sub-pathway: XMP from IMP
Step 1 of 1: IMP dehydrogenase (EC 1.1.1.205). Genes: guaB (CBP51_02435, A0A266Q7Q8)
  IMP + NAD(+) + H2O = XMP + NADH + H(+) [RHEA:11708]
